Siroheme biosynthesis in Halosimplex carlsbadense 2-9-1

Class: Porphyrin-containing compound metabolism. Proteins placed by automatic annotation (unreviewed entries).

Sub-pathway: sirohydrochlorin from precorrin-2
Step 1 of 1: precorrin-2 dehydrogenase (EC 1.3.1.76). Genes: C475_11330 (M0CNI1)
  precorrin-2 + NAD(+) = sirohydrochlorin + NADH + 2 H(+) [RHEA:15613]
